A KEGG organism pathway
Organism: Macaca mulatta (rhesus monkey) (Eukaryotes > Animals > Mammals > Primates)
The steps and any description are KEGG's general ones. This genome's genes are matched to them by orthology.

[Interactions and regulation (reference wiring, genes placed by orthology)]
* Prostaglandin E2 activates PTGER2/PTGER4.
* PTGER2/PTGER4 activates 100424899 [GNAS]/694289 [GNAS].
* 100424899 [GNAS]/694289 [GNAS] activates ADCY1 group (ADCY1, ADCY2, ADCY3, ADCY4, ADCY5, ADCY6, ADCY7, ADCY8, ADCY9).
* ADCY1 group activates 3',5'-Cyclic AMP.
* 3',5'-Cyclic AMP activates PRKACG/PRKACB/PRKACA.
* PRKACG/PRKACB/PRKACA activates TRPV1 by phosphorylation.
* PRKACG/PRKACB/PRKACA indirectly activates TRPV4.
* PRKACG/PRKACB/PRKACA indirectly inhibits TRPM8.
* Serotonin activates HTR2A/HTR2C/HTR2B.
* HTR2A/HTR2C/HTR2B activates GNAQ.
* GNAQ activates PLA2G4E group (PLA2G4E, PLA2G4B, PLA2G4D, PLA2G4F, PLA2G4A, PLA2G4C, PLA2G6) and PLCB2 group (PLCB2, PLCB3, PLCB1, PLCB4).
* PLA2G4E group activates Arachidonate.
* PLCB2 group activates D-myo-Inositol 1,4,5-trisphosphate and Diacylglycerol.
* D-myo-Inositol 1,4,5-trisphosphate activates ITPR1/ITPR2/ITPR3.
* Diacylglycerol activates PRKCE.
* PRKCE activates PPP1CB/PPP1CC/PPP1CA and TRPV1.
* PRKCE activates TRPA1 by phosphorylation.
* PPP1CB/PPP1CC/PPP1CA inhibits TRPM8 by dephosphorylation.
* KNG1 activates BDKRB1/BDKRB2.
* BDKRB1/BDKRB2 activates GNAQ.
* PLA2G4E group activates Arachidonate/(5Z,7E,9E,14Z,17Z)-Icosapentaenoate and Lysophospholipid.
* Arachidonate/(5Z,7E,9E,14Z,17Z)-Icosapentaenoate inhibits TRPM8.
* Lysophospholipid activates TRPM8.
* 5,6-EET/8,9-EET activates TRPV4.
* F2RL1 activates GNAQ.
* Diacylglycerol activates PRKCA group (PRKCA, PRKCB, PRKCG, PRKCD, PRKCE, PRKCH, PRKCQ).
* PRKCA group activates TRPV4 by phosphorylation.
* Histamine activates HRH1.
* HRH1 activates GNAQ.
* ATP activates P2RY2.
* P2RY2 activates GNAQ.
* Calcium cation activates PRKCE and TRPA1.
* 12(S)-HPETE activates TRPV1.
* H+ activates TRPV1 and ASIC1 group (ASIC1, ASIC2, ASIC3, ASIC4, ASIC5).
* Calcium cation activates TRPV1 and CALML4 group (CALML4, CALM1, CALML6, CALML5, CALM2, CALM3, CALML3, 706351 [CALM], 717686 [CALM]).
* CALML4 group activates CAMK2D group (CAMK2D, CAMK2G, CAMK2B, CAMK2A).
* CAMK2D group activates TRPV1 by phosphorylation.
* Capsaicin activates TRPV1.
* 12(S)-HPETE/15(S)-HPETE/5(S)-HETE activates TRPV1.
* Phorbol activates TRPV4.
* IL1B activates IL1R1/IL1RAP.
* IL1R1/IL1RAP indirectly activates MAP2K3/MAP2K6.
* MAP2K3/MAP2K6 activates MAPK12 group (MAPK12, MAPK11, MAPK14, MAPK13, MAPK10, MAPK8, MAPK9).
* MAPK12 group indirectly activates TRPV1.
* Resiniferatoxin activates TRPV1.
* N-Arachidonyldopamine activates TRPV1.
* Anandamide activates TRPV1.
* Ethanol activates TRPV1.
* IGF1 activates TRPV2.
* (-)-Menthol activates TRPM8.
* Icilin activates TRPM8.
* 1,8-Cineole activates TRPM8.
* Cinnamaldehyde activates TRPA1.
* Allyl isothiocyanate activates TRPA1.
* Allicin activates TRPA1.
* NGF activates NTRK1.
* NTRK1 activates PLCG1/PLCG2 and PIK3CA group (PIK3CA, PIK3CD, PIK3CB, PIK3R1, PIK3R3, PIK3R2).
* PIK3CA group activates PRKCD.
* PRKCD activates SRC.
* SRC activates TRPV1 by phosphorylation.
* TRPV1 indirectly activates TRPV1.
* PLCG1/PLCG2 activates Diacylglycerol and D-myo-Inositol 1,4,5-trisphosphate.
* PRKCE activates TRPV1 by phosphorylation.
* (+)-Camphor/(-)-Camphor activates TRPV3.
* 2-Aminoethyl diphenylborinate activates TRPV3.
* Icilin activates TRPA1.

[Genes]
* CYP2C76 (100424240): cytochrome P450, family 2, subfamily C, polypeptide 76 precursor [K07413; EC 1.14.14.1]
* PLA2G4E (100424593): cytosolic phospholipase A2 epsilon [K16342; EC 3.1.1.4]
* 100424899: neuroendocrine secretory protein 55 [K04632]
* TRPM8 (100429414): transient receptor potential cation channel subfamily M member 8 [K04983]
* PLA2G4B (100533113): cytosolic phospholipase A2 beta [K16342; EC 3.1.1.4]
* IL1RAP (574387): interleukin-1 receptor accessory protein precursor [K04723]
* HTR2A (613032): 5-hydroxytryptamine receptor 2A [K04157]
* ADCY3 (693523): adenylate cyclase type 3 [K08043; EC 4.6.1.1]
* CYP2J2 (693631): cytochrome P450 2J2 isoform X1 [K07418; EC 1.14.14.1, 1.14.14.73, 1.14.14.74, 1.14.14.75]
* CALML4 (693753): LOW QUALITY PROTEIN: calmodulin-like protein 4 [K02183]
* MAP2K6 (693914): dual specificity mitogen-activated protein kinase kinase 6 [K04433; EC 2.7.12.2]
* 694289: guanine nucleotide-binding protein G(s) subunit alpha isoforms XLas isoform X2 [K04632]
* TRPA1 (694623): transient receptor potential cation channel subfamily A member 1 [K04984]
* PRKCD (694656): protein kinase C delta type [K06068; EC 2.7.11.13]
* ADCY7 (694730): adenylate cyclase type 7 [K08047; EC 4.6.1.1]
* PTGER4 (695220): prostaglandin E2 receptor EP4 subtype [K04261]
* ADCY2 (695328): adenylate cyclase type 2 [K08042; EC 4.6.1.1]
* ADCY8 (695792): adenylate cyclase type 8 isoform X1 [K08048; EC 4.6.1.1]
* TRPV2 (695986): transient receptor potential cation channel subfamily V member 2 isoform X1 [K04971]
* HRH1 (696359): histamine H1 receptor [K04149]
* PLCG1 (697069): 1-phosphatidylinositol 4,5-bisphosphate phosphodiesterase gamma-1 isoform X1 [K01116; EC 3.1.4.11]
* ADCY1 (697230): adenylate cyclase type 1 isoform X1 [K08041; EC 4.6.1.1]
* IGF1 (698444): insulin-like growth factor I precursor [K05459]
* CALM1 (698552): calmodulin-1 isoform X1 [K02183]
* PIK3R1 (698996): phosphatidylinositol 3-kinase regulatory subunit alpha [K02649]
* ASIC5 (699617): acid-sensing ion channel 5 [K04832]
* MAPK10 (699736): mitogen-activated protein kinase 10 isoform 1 [K04440; EC 2.7.11.24]
* PLA2G6 (700184): 85/88 kDa calcium-independent phospholipase A2 isoform X1 [K16343; EC 3.1.1.4]
* PRKACG (700652): cAMP-dependent protein kinase catalytic subunit gamma [K04345; EC 2.7.11.11]
* SRC (701057): proto-oncogene tyrosine-protein kinase Src [K05704; EC 2.7.10.2]
* PRKCB (701195): protein kinase C beta type [K19662; EC 2.7.11.13]
* PLCB2 (701951): 1-phosphatidylinositol 4,5-bisphosphate phosphodiesterase beta-2 [K05858; EC 3.1.4.11]
* CAMK2D (702504): calcium/calmodulin-dependent protein kinase type II subunit delta isoform X2 [K04515; EC 2.7.11.17]
* PPP1CB (703302): serine/threonine-protein phosphatase PP1-beta catalytic subunit [K06269; EC 3.1.3.16]
* CALML6 (703514): calmodulin-like protein 6 isoform X1 [K02183]
* ITPR1 (703669): inositol 1,4,5-trisphosphate receptor type 1 isoform X1 [K04958]
* BDKRB2 (703698): B2 bradykinin receptor [K03916]
* ASIC4 (703972): LOW QUALITY PROTEIN: acid-sensing ion channel 4 [K04831]
* PRKCH (704356): protein kinase C eta type [K18051; EC 2.7.11.13]
* IL1B (704701): interleukin-1 beta precursor [K04519]
* MAP2K3 (705195): dual specificity mitogen-activated protein kinase kinase 3 [K04432; EC 2.7.12.2]
* GNAQ (705680): guanine nucleotide-binding protein G(q) subunit alpha [K04634]
* CAMK2G (705980): calcium/calmodulin-dependent protein kinase type II subunit gamma [K04515; EC 2.7.11.17]
* 706351: calmodulin-like [K02183]
* ADCY9 (706789): adenylate cyclase type 9 isoform X1 [K08049; EC 4.6.1.1]
* CAMK2B (706977): calcium/calmodulin-dependent protein kinase type II subunit beta isoform X11 [K04515; EC 2.7.11.17]
* PIK3R3 (707310): phosphatidylinositol 3-kinase regulatory subunit gamma [K02649]
* KNG1 (707466): kininogen-1 [K03898]
* F2RL1 (707479): proteinase-activated receptor 2 [K04234]
* PLA2G4D (707592): cytosolic phospholipase A2 delta [K16342; EC 3.1.1.4]
* PLA2G4F (707690): cytosolic phospholipase A2 zeta isoform X1 [K16342; EC 3.1.1.4]
* ADCY6 (707978): adenylate cyclase type 6 isoform X1 [K08046; EC 4.6.1.1]
* PTGER2 (708024): prostaglandin E2 receptor EP2 subtype [K04259]
* HTR2C (708141): 5-hydroxytryptamine receptor 2C isoform X1 [K04157]
* ITPR2 (708714): inositol 1,4,5-trisphosphate receptor type 2 isoform X1 [K04959]
* TRPV4 (709605): transient receptor potential cation channel subfamily V member 4 isoform X1 [K04973]
* PRKACB (709728): cAMP-dependent protein kinase catalytic subunit beta [K04345; EC 2.7.11.11]
* PPP1CC (709935): serine/threonine-protein phosphatase PP1-gamma catalytic subunit [K06269; EC 3.1.3.16]
* PIK3CA (709959): phosphatidylinositol 4,5-bisphosphate 3-kinase catalytic subunit alpha isoform [K00922; EC 2.7.1.153]
* CAMK2A (710540): calcium/calmodulin-dependent protein kinase type II subunit alpha isoform X1 [K04515; EC 2.7.11.17]
* PIK3CD (710552): phosphatidylinositol 4,5-bisphosphate 3-kinase catalytic subunit delta isoform isoform X1 [K00922; EC 2.7.1.153]
* MAPK8 (711115): mitogen-activated protein kinase 8 isoform X1 [K04440; EC 2.7.11.24]
* NGF (711681): beta-nerve growth factor [K02582]
* IL1R1 (711726): interleukin-1 receptor type 1 [K04386]
* HTR2B (711808): 5-hydroxytryptamine receptor 2B isoform X1 [K04157]
* CALML5 (712159): calmodulin-like protein 5 [K02183]
* BDKRB1 (712251): B1 bradykinin receptor [K03915]
* ASIC1 (713320): acid-sensing ion channel 1 [K04829]
* 713683: arachidonate 12-lipoxygenase, epidermal-type-like isoform X1 [K00458; EC 1.13.11.31]
* ALOX12 (713748): arachidonate 12-lipoxygenase, 12S-type [K00458; EC 1.13.11.31]
* PLCG2 (714173): 1-phosphatidylinositol 4,5-bisphosphate phosphodiesterase gamma-2 isoform X1 [K05859; EC 3.1.4.11]
* ASIC3 (714396): acid-sensing ion channel 3 isoform X1 [K04830]
* PRKCE (714533): protein kinase C epsilon type [K18050; EC 2.7.11.13]
* ADCY4 (714684): adenylate cyclase type 4 isoform X1 [K08044; EC 4.6.1.1]
* CALM2 (715270): calmodulin-2 [K02183]
* MAPK12 (715745): mitogen-activated protein kinase 12 isoform X1 [K04441; EC 2.7.11.24]
* MAPK9 (715782): mitogen-activated protein kinase 9 isoform X2 [K04440; EC 2.7.11.24]
* MAPK11 (715794): mitogen-activated protein kinase 11 [K04441; EC 2.7.11.24]
* ADCY5 (715897): adenylate cyclase type 5 [K08045; EC 4.6.1.1]
* PIK3CB (716098): phosphatidylinositol 4,5-bisphosphate 3-kinase catalytic subunit beta isoform isoform X1 [K00922; EC 2.7.1.153]
* CALM3 (716584): calmodulin-3 isoform X1 [K02183]
* PLA2G4A (716635): cytosolic phospholipase A2 isoform X1 [K16342; EC 3.1.1.4]
* 717686: calmodulin [K02183]
* PLCB3 (717764): 1-phosphatidylinositol 4,5-bisphosphate phosphodiesterase beta-3 [K05858; EC 3.1.4.11]
* ITPR3 (718040): inositol 1,4,5-trisphosphate receptor type 3 isoform X1 [K04960]
* ASIC2 (718204): acid-sensing ion channel 2 [K04828]
* PLCB1 (718387): 1-phosphatidylinositol 4,5-bisphosphate phosphodiesterase beta-1 [K05858; EC 3.1.4.11]
* PRKCA (718412): protein kinase C alpha type [K02677; EC 2.7.11.13]
* PLCB4 (718418): 1-phosphatidylinositol 4,5-bisphosphate phosphodiesterase beta-4 isoform X3 [K05858; EC 3.1.4.11]
* PLA2G4C (718510): cytosolic phospholipase A2 gamma isoform X3 [K16342; EC 3.1.1.4]
* P2RY2 (718603): P2Y purinoceptor 2 [K04269]
* PRKACA (718632): cAMP-dependent protein kinase catalytic subunit alpha isoform X1 [K04345; EC 2.7.11.11]
* MAPK14 (718976): mitogen-activated protein kinase 14 isoform X1 [K04441; EC 2.7.11.24]
* MAPK13 (719085): mitogen-activated protein kinase 13 isoform X1 [K04441; EC 2.7.11.24]
* PIK3R2 (719367): phosphatidylinositol 3-kinase regulatory subunit beta [K02649]
* NTRK1 (719670): high affinity nerve growth factor receptor isoform X3 [K03176; EC 2.7.10.1]
* PRKCG (720263): protein kinase C gamma type [K19663; EC 2.7.11.13]
* TRPV3 (721450): transient receptor potential cation channel subfamily V member 3 isoform X1 [K04972]
* TRPV1 (721455): transient receptor potential cation channel subfamily V member 1 [K05222]
* PPP1CA (721735): serine/threonine-protein phosphatase PP1-alpha catalytic subunit [K06269; EC 3.1.3.16]
* CALML3 (722513): calmodulin-like protein 3 [K02183]
* PRKCQ (722559): protein kinase C theta type [K18052; EC 2.7.11.13]

[Compounds on the reference map, across all species]
ATP; Calcium cation; H+; Diacylglycerol; Arachidonate; Histamine; (-)-Menthol; Ethanol; 3',5'-Cyclic AMP; Prostaglandin E2; Serotonin; (+)-Camphor; (-)-Camphor; Cinnamaldehyde; D-myo-Inositol 1,4,5-trisphosphate; Sodium cation; Leukotriene B4; (15S)-15-Hydroxy-5,8,11-cis-13-trans-eicosatetraenoate; 5(S)-HETE; 12(S)-HPETE; 15(S)-HPETE; Lysophospholipid; Capsaicin; Allicin; Phorbol; Resiniferatoxin; 1,8-Cineole; Anandamide; (5Z,7E,9E,14Z,17Z)-Icosapentaenoate; N-Arachidonyldopamine; 5,6-EET; 8,9-EET; Allyl isothiocyanate; Icilin; 2-Aminoethyl diphenylborinate

Name of this pathway: Inflammatory mediator regulation of TRP channels - Macaca mulatta (rhesus monkey)
KEGG pathway mcc04750
Class: Organismal Systems > Sensory system

The TRP channels that exhibit a unique response to temperature have been given the name thermo-TRPs. Among all thermo- TRP channels, TRPV1-4, TRPM8, and TRPA1 are expressed in subsets of nociceptive dorsal root ganglion (DRG) neuron cell bodies including their peripheral and central projections. These channels can be modulated indirectly by inflammatory mediators such as PGE2, bradykinin, ATP, NGF, and proinflammatory cytokines that are generated during tissue injury. While the noxious heat receptor TRPV1 is sensitized (that is, their excitability can be increased) by post-translational modifications upon activation of G-protein coupled receptors (GPCRs) or tyrosine kinase receptors, the receptors for inflammatory mediators, the same action appears to mainly desensitize TRPM8, the main somatic innocuous cold sensor. This aforementioned sensitization could allow the receptor to become active at body temperature, so it not only contributes toward thermal hypersensitivity but also is possibly a substrate for ongoing persistent pain.

[Related pathways]
* Arachidonic acid metabolism; MAPK signaling pathway; Calcium signaling pathway

[References]
* Wang H and Woolf CJ. Pain TRPs. Neuron 46:9-12 (2005) doi:10.1016/j.neuron.2005.03.011
* Levine JD and Alessandri-Haber N. TRP channels: targets for the relief of pain. Biochim Biophys Acta 1772:989-1003 (2007) doi:10.1016/j.bbadis.2007.01.008
* Cheng JK and Ji RR. Intracellular signaling in primary sensory neurons and persistent pain. Neurochem Res 33:1970-8 (2008) doi:10.1007/s11064-008-9711-z
* Julius D. TRP channels and pain. Annu Rev Cell Dev Biol 29:355-84 (2013) doi:10.1146/annurev-cellbio-101011-155833
* Patapoutian A et al. ThermoTRP channels and beyond: mechanisms of temperature sensation. Nat Rev Neurosci 4:529-39 (2003) doi:10.1038/nrn1141
* Dhaka A et al. Trp ion channels and temperature sensation. Annu Rev Neurosci 29:135-61 (2006) doi:10.1146/annurev.neuro.29.051605.112958
* Story GM. The emerging role of TRP channels in mechanisms of temperature and pain sensation. Curr Neuropharmacol 4:183-96 (2006) doi:10.2174/157015906778019482
* Velazquez KT et al. Protein kinase C in pain: involvement of multiple isoforms. Pharmacol Res 55:578-89 (2007) doi:10.1016/j.phrs.2007.04.006
* Zhang X et al. NGF rapidly increases membrane expression of TRPV1 heat-gated ion channels. EMBO J 24:4211-23 (2005) doi:10.1038/sj.emboj.7600893
* Bessac BF and Jordt SE. Breathtaking TRP channels: TRPA1 and TRPV1 in airway chemosensation and reflex control. Physiology (Bethesda) 23:360-70 (2008) doi:10.1152/physiol.00026.2008
* Trevisani M et al. 4-Hydroxynonenal, an endogenous aldehyde, causes pain and neurogenic inflammation through activation of the irritant receptor TRPA1. Proc Natl Acad Sci U S A 104:13519-24 (2007) doi:10.1073/pnas.0705923104
* Latorre R et al. A cool channel in cold transduction. Physiology (Bethesda) 26:273-85 (2011) doi:10.1152/physiol.00004.2011
* Babes A et al. TRPM8, a sensor for mild cooling in mammalian sensory nerve endings. Curr Pharm Biotechnol 12:78-88 (2011) doi:10.2174/138920111793937835
* Loyd DR et al. Serotonergic neuromodulation of peripheral nociceptors. Semin Cell Dev Biol 24:51-7 (2013) doi:10.1016/j.semcdb.2012.09.002
* Grant AD et al. Protease-activated receptor 2 sensitizes the transient receptor potential vanilloid 4 ion channel to cause mechanical hyperalgesia in mice. J Physiol 578:715-33 (2007) doi:10.1113/jphysiol.2006.121111
* Mandadi S et al. Protein kinase C modulation of thermo-sensitive transient receptor potential channels: Implications for pain signaling. J Nat Sci Biol Med 2:13-25 (2011) doi:10.4103/0976-9668.82311
